Organism: Candidatus Pantoea edessiphila. Proteins placed by automatic annotation (unreviewed entries).

Sub-pathway: pyridoxine 5'-phosphate from D-erythrose 4-phosphate
Step 2 of 5: 4-phosphoerythronate dehydrogenase (EC 1.1.1.290). Genes: pdxB (CRV10_00405, A0A2P5SWM3)
  4-phospho-D-erythronate + NAD(+) = (R)-3-hydroxy-2-oxo-4-phosphooxybutanoate + NADH + H(+) [RHEA:18829]
Step 3 of 5: phosphoserine transaminase (EC 2.6.1.52). Genes: serC (CRV10_01255, A0A2P5SX20)
  4-(phosphooxy)-L-threonine + 2-oxoglutarate = (R)-3-hydroxy-2-oxo-4-phosphooxybutanoate + L-glutamate [RHEA:16573]
  O-phospho-L-serine + 2-oxoglutarate = 3-phosphooxypyruvate + L-glutamate [RHEA:14329]
Step 5 of 5: pyridoxine 5'-phosphate synthase (EC 2.6.99.2). Genes: pdxJ (CRV10_00175, A0A2P5SWF6)
  3-amino-2-oxopropyl phosphate + 1-deoxy-D-xylulose 5-phosphate = pyridoxine 5'-phosphate + phosphate + 2 H2O + H(+) [RHEA:15265]

Pathway: pyridoxine 5'-phosphate biosynthesis (cofactor biosynthesis) in Candidatus Pantoea edessiphila.
